Organism: Malus domestica
Source: PlantRegMap
Method: promoter scan with the factor's binding motif, no further support

Genes with the motif in their promoter (612):
MDP0000245343, MDP0000139551, MDP0000239826, MDP0000551252, MDP0000846265, MDP0000131675, MDP0000539455, MDP0000470162, MDP0000736077, MDP0000202739, MDP0000358354, MDP0000215845, MDP0000309582, MDP0000876858, MDP0000193109, MDP0000620459, MDP0000293560, MDP0000359608, MDP0000157412, MDP0000167378, MDP0000544538, MDP0000247630, MDP0000216190, MDP0000818363, MDP0000049514,
MDP0000163948, MDP0000354609, MDP0000309903, MDP0000528775, MDP0000864010, MDP0000389286, MDP0000236620, MDP0000358353, MDP0000932944, MDP0000758053, MDP0000266281, MDP0000738303, MDP0000394445, MDP0000149007, MDP0000531454, MDP0000455984, MDP0000246646, MDP0000141851, MDP0000305716, MDP0000518155, MDP0000149325, MDP0000344521, MDP0000496812, MDP0000256239, MDP0000231787,
MDP0000296490, MDP0000462997, MDP0000174750, MDP0000410218, MDP0000120243, MDP0000133528, MDP0000153212, MDP0000188604, MDP0000270062, MDP0000287530, MDP0000154790, MDP0000360414, MDP0000940524, MDP0000353965, MDP0000130420, MDP0000311330, MDP0000164000, MDP0000265800, MDP0000176956, MDP0000250214, MDP0000135143, MDP0000619905, MDP0000212159, MDP0000138284, MDP0000165528,
MDP0000506495, MDP0000177575, MDP0000596289, MDP0000365850, MDP0000951193, MDP0000248012, MDP0000433188, MDP0000305782, MDP0000247578, MDP0000823925, MDP0000265498, MDP0000785850, MDP0000879480, MDP0000477424, MDP0000248130, MDP0000135375, MDP0000205093, MDP0000373848, MDP0000815292, MDP0000282118, MDP0000545663, MDP0000125635, MDP0000686666, MDP0000312032, MDP0000875888,
MDP0000177788, MDP0000128116, MDP0000194141, MDP0000169867, MDP0000230601, MDP0000303416, MDP0000197013, MDP0000255857, MDP0000207130, MDP0000142434, MDP0000835324, MDP0000177787, MDP0000303026, MDP0000234613, MDP0000617984, MDP0000320028, MDP0000279690, MDP0000928990, MDP0000217146, MDP0000319798, MDP0000359884, MDP0000129945, MDP0000130394, MDP0000212520, MDP0000146555,
MDP0000166915, MDP0000199589, MDP0000580570, MDP0000306327, MDP0000250895, MDP0000836051, MDP0000251174, MDP0000182455, MDP0000268296, MDP0000220099, MDP0000172051, MDP0000814649, MDP0000368225, MDP0000401219, MDP0000792463, MDP0000252308, MDP0000151871, MDP0000662684, MDP0000252099, MDP0000213169, MDP0000211611, MDP0000322537, MDP0000239909, MDP0000158225, MDP0000128587,
MDP0000314370, MDP0000308820, MDP0000245544, MDP0000179699, MDP0000382840, MDP0000337714, MDP0000653940, MDP0000137655, MDP0000134649, MDP0000860310, MDP0000138549, MDP0000218551, MDP0000220880, MDP0000301474, MDP0000828513, MDP0000220481, MDP0000595696, MDP0000386919, MDP0000518272, MDP0000165944, MDP0000201947, MDP0000286092, MDP0000205444, MDP0000857608, MDP0000821125,
MDP0000119858, MDP0000638244, MDP0000595200, MDP0000126567, MDP0000127858, MDP0000216511, MDP0000504101, MDP0000348923, MDP0000497339, MDP0000570974, MDP0000344076, MDP0000268165, MDP0000203303, MDP0000250487, MDP0000233115, MDP0000230504, MDP0000627216, MDP0000578491, MDP0000280951, MDP0000302379, MDP0000421948, MDP0000303946, MDP0000241010, MDP0000900582, MDP0000151670,
MDP0000171730, MDP0000272906, MDP0000233392, MDP0000318548, MDP0000127699, MDP0000672985, MDP0000333167, MDP0000445131, MDP0000621947, MDP0000204900, MDP0000190184, MDP0000233490, MDP0000261942, MDP0000197971, MDP0000477776, MDP0000385930, MDP0000211851, MDP0000248777, MDP0000141908, MDP0000455658, MDP0000255315, MDP0000126493, MDP0000134202, MDP0000232150, MDP0000265164,
MDP0000806021, MDP0000155077, MDP0000071852, MDP0000203957, MDP0000164995, MDP0000468217, MDP0000231527, MDP0000395101, MDP0000234957, MDP0000302293, MDP0000265292, MDP0000065975, MDP0000483662, MDP0000119856, MDP0000246448, MDP0000311948, MDP0000156789, MDP0000164581, MDP0000157726, MDP0000200608, MDP0000225255, MDP0000237840, MDP0000138300, MDP0000265644, MDP0000187582,
MDP0000874065, MDP0000542539, MDP0000644549, MDP0000169108, MDP0000193833, MDP0000139465, MDP0000354002, MDP0000151273, MDP0000310542, MDP0000186806, MDP0000240378, MDP0000231962, MDP0000138852, MDP0000129970, MDP0000383311, MDP0000289162, MDP0000552762, MDP0000717056, MDP0000325781, MDP0000760839, MDP0000481445, MDP0000408883, MDP0000703772, MDP0000207526, MDP0000766240,
MDP0000153394, MDP0000909197, MDP0000826995, MDP0000154371, MDP0000091664, MDP0000522009, MDP0000208052, MDP0000213172, MDP0000230111, MDP0000330834, MDP0000428899, MDP0000174526, MDP0000275924, MDP0000262573, MDP0000141458, MDP0000204959, MDP0000247083, MDP0000368444, MDP0000399246, MDP0000223013, MDP0000262756, MDP0000251173, MDP0000187150, MDP0000353465, MDP0000189168,
MDP0000732840, MDP0000199269, MDP0000203322, MDP0000895488, MDP0000122414, MDP0000687362, MDP0000390042, MDP0000210110, MDP0000613781, MDP0000362465, MDP0000258283, MDP0000315021, MDP0000233474, MDP0000136639, MDP0000136776, MDP0000149211, MDP0000290670, MDP0000141581, MDP0000717264, MDP0000131953, MDP0000898191, MDP0000508747, MDP0000638127, MDP0000733075, MDP0000311683,
MDP0000737390, MDP0000223024, MDP0000270109, MDP0000166902, MDP0000575967, MDP0000202468, MDP0000226842, MDP0000330296, MDP0000218577, MDP0000796452, MDP0000121643, MDP0000267248, MDP0000237847, MDP0000301049, MDP0000328259, MDP0000161552, MDP0000720186, MDP0000310530, MDP0000261775, MDP0000847091, MDP0000206141, MDP0000529313, MDP0000721792, MDP0000228658, MDP0000276235,
MDP0000130739, MDP0000745677, MDP0000238173, MDP0000320239, MDP0000140344, MDP0000127750, MDP0000137954, MDP0000197706, MDP0000446914, MDP0000205807, MDP0000145486, MDP0000080874, MDP0000265133, MDP0000183676, MDP0000449389, MDP0000296673, MDP0000434336, MDP0000902121, MDP0000638612, MDP0000252992, MDP0000728989, MDP0000192306, MDP0000310992, MDP0000302503, MDP0000940439,
MDP0000875341, MDP0000237805, MDP0000478473, MDP0000234782, MDP0000222362, MDP0000245344, MDP0000297288, MDP0000479549, MDP0000619638, MDP0000182612, MDP0000264541, MDP0000160185, MDP0000803636, MDP0000944290, MDP0000879781, MDP0000466683, MDP0000289392, MDP0000344473, MDP0000253318, MDP0000783760, MDP0000136137, MDP0000208637, MDP0000677249, MDP0000258200, MDP0000278904,
MDP0000268811, MDP0000164286, MDP0000136727, MDP0000358789, MDP0000351483, MDP0000311410, MDP0000130874, MDP0000174659, MDP0000167288, MDP0000915623, MDP0000152774, MDP0000428281, MDP0000220094, MDP0000229405, MDP0000320213, MDP0000131748, MDP0000276770, MDP0000158886, MDP0000198740, MDP0000174748, MDP0000664096, MDP0000046978, MDP0000294696, MDP0000392154, MDP0000169709,
MDP0000193927, MDP0000239107, MDP0000824403, MDP0000314632, MDP0000171822, MDP0000850126, MDP0000702715, MDP0000285828, MDP0000709073, MDP0000243386, MDP0000131155, MDP0000202050, MDP0000276030, MDP0000155924, MDP0000188459, MDP0000309587, MDP0000448256, MDP0000557349, MDP0000144575, MDP0000252463, MDP0000405936, MDP0000235822, MDP0000354581, MDP0000025145, MDP0000307370,
MDP0000178910, MDP0000467244, MDP0000237584, MDP0000140865, MDP0000154175, MDP0000254701, MDP0000375992, MDP0000232025, MDP0000206554, MDP0000693715, MDP0000267681, MDP0000297093, MDP0000771887, MDP0000478252, MDP0000698024, MDP0000201702, MDP0000133527, MDP0000714834, MDP0000313704, MDP0000166992, MDP0000525012, MDP0000239224, MDP0000311632, MDP0000225222, MDP0000235220,
MDP0000436554, MDP0000302024, MDP0000818967, MDP0000201048, MDP0000302708, MDP0000206561, MDP0000428224, MDP0000134641, MDP0000754718, MDP0000209319, MDP0000288047, MDP0000462735, MDP0000216688, MDP0000640601, MDP0000685813, MDP0000140017, MDP0000187412, MDP0000159728, MDP0000241389, MDP0000880063, MDP0000144481, MDP0000165719, MDP0000789227, MDP0000891627, MDP0000044099,
MDP0000138073, MDP0000388416, MDP0000120172, MDP0000322896, MDP0000786461, MDP0000212585, MDP0000910219, MDP0000527580, MDP0000321333, MDP0000243042, MDP0000247888, MDP0000505541, MDP0000268452, MDP0000238353, MDP0000946260, MDP0000261625, MDP0000194606, MDP0000249687, MDP0000776715, MDP0000172597, MDP0000726747, MDP0000361927, MDP0000216553, MDP0000249675, MDP0000245148,
MDP0000624161, MDP0000891349, MDP0000167386, MDP0000218831, MDP0000169177, MDP0000129728, MDP0000301154, MDP0000137561, MDP0000151289, MDP0000142308, MDP0000125870, MDP0000733621, MDP0000190488, MDP0000170246, MDP0000331888, MDP0000267621, MDP0000827949, MDP0000482160, MDP0000343239, MDP0000502814, MDP0000157644, MDP0000330281, MDP0000338808, MDP0000337777, MDP0000668095,
MDP0000253903, MDP0000295806, MDP0000230668, MDP0000208825, MDP0000247649, MDP0000596287, MDP0000659362, MDP0000244175, MDP0000151721, MDP0000924923, MDP0000341930, MDP0000916611, MDP0000184756, MDP0000158812, MDP0000148186, MDP0000314945, MDP0000185183, MDP0000140463, MDP0000365549, MDP0000243196, MDP0000909081, MDP0000207253, MDP0000520696, MDP0000337709, MDP0000256079,
MDP0000134747, MDP0000581293, MDP0000279958, MDP0000270083, MDP0000315037, MDP0000708928, MDP0000188581, MDP0000174906, MDP0000437055, MDP0000755275, MDP0000273409, MDP0000255483, MDP0000129243, MDP0000575740, MDP0000893157, MDP0000244612, MDP0000142508, MDP0000295897, MDP0000149008, MDP0000172082, MDP0000198104, MDP0000137181, MDP0000134378, MDP0000771996, MDP0000238475,
MDP0000189200, MDP0000257212, MDP0000261904, MDP0000158486, MDP0000290205, MDP0000252552, MDP0000242313, MDP0000169044, MDP0000237113, MDP0000230240, MDP0000258055, MDP0000144968

Regulon: MDP0000825749 targets
